Pathway: Lysine biosynthesis - Bacillus cereus biovar anthracis CI
KEGG pathway bal00300
Organism: Bacillus cereus biovar anthracis CI (Prokaryotes > Bacteria > Bacilli > Bacillus)
Genes are placed on KEGG's reference pathway by orthology. The organism may not use every step.
Class: Metabolism > Amino acid metabolism

[Lysine biosynthesis, acetyl-DAP pathway, aspartate => lysine (module M00525, complete in this genome)]
1) L-Aspartate => 4-Phospho-L-aspartate. ATP + L-Aspartate <=> ADP + 4-Phospho-L-aspartate (R00480, EC 2.7.2.4). Catalysed by aspartate kinase: dapG1 (BACI_c18030), dapG2 (BACI_c37510).
2) 4-Phospho-L-aspartate => L-Aspartate 4-semialdehyde. L-Aspartate 4-semialdehyde + Orthophosphate + NADP+ <=> 4-Phospho-L-aspartate + NADPH + H+ (R02291, EC 1.2.1.11). Catalysed by aspartate-semialdehyde dehydrogenase: asd1 (BACI_c23780), asd2 (BACI_c37520).
3) L-Aspartate 4-semialdehyde => (2S,4S)-4-Hydroxy-2,3,4,5-tetrahydrodipicolinate. L-Aspartate 4-semialdehyde + Pyruvate <=> (2S,4S)-4-Hydroxy-2,3,4,5-tetrahydrodipicolinate + H2O (R10147, EC 4.3.3.7). Catalysed by 4-hydroxy-tetrahydrodipicolinate synthase: dapA1 (BACI_c27970), dapA2 (BACI_c37500).
4) (2S,4S)-4-Hydroxy-2,3,4,5-tetrahydrodipicolinate => 2,3,4,5-Tetrahydrodipicolinate. 2,3,4,5-Tetrahydrodipicolinate + NAD+ + H2O <=> (2S,4S)-4-Hydroxy-2,3,4,5-tetrahydrodipicolinate + NADH + H+ (R04198, EC 1.17.1.8). Catalysed by 4-hydroxy-tetrahydrodipicolinate reductase: dapB1 (BACI_c15750). Alternatively: 2,3,4,5-Tetrahydrodipicolinate + NADP+ + H2O <=> (2S,4S)-4-Hydroxy-2,3,4,5-tetrahydrodipicolinate + NADPH + H+ (R04199, EC 1.17.1.8). Catalysed by 4-hydroxy-tetrahydrodipicolinate reductase: dapB1.
5) 2,3,4,5-Tetrahydrodipicolinate => N-Acetyl-L-2-amino-6-oxopimelate. 2,3,4,5-Tetrahydrodipicolinate + Acetyl-CoA + H2O <=> N-Acetyl-L-2-amino-6-oxopimelate + CoA (R04364, EC 2.3.1.89). Catalysed by tetrahydrodipicolinate N-acetyltransferase: BACI_c39380.
6) N-Acetyl-L-2-amino-6-oxopimelate => N6-Acetyl-LL-2,6-diaminoheptanedioate. N6-Acetyl-LL-2,6-diaminoheptanedioate + 2-Oxoglutarate <=> N-Acetyl-L-2-amino-6-oxopimelate + L-Glutamate (R04467, EC 2.6.1.-). Catalysed by aminotransferase: BACI_c39680.
7) N6-Acetyl-LL-2,6-diaminoheptanedioate <=> LL-2,6-Diaminoheptanedioate. N6-Acetyl-LL-2,6-diaminoheptanedioate + H2O <=> Acetate + LL-2,6-Diaminoheptanedioate (R02733, EC 3.5.1.47). Catalysed by N-acetyldiaminopimelate deacetylase: BACI_c39370.
8) LL-2,6-Diaminoheptanedioate <=> meso-2,6-Diaminoheptanedioate (R02735, EC 5.1.1.7). Catalysed by diaminopimelate epimerase: dapF (BACI_c49440).
9) meso-2,6-Diaminoheptanedioate => L-Lysine. meso-2,6-Diaminoheptanedioate <=> L-Lysine + CO2 (R00451, EC 4.1.1.20). Catalysed by diaminopimelate decarboxylase: lysA (BACI_c14590).

[Lysine biosynthesis, succinyl-DAP pathway, aspartate => lysine (module M00016, partly present)]
1) L-Aspartate => 4-Phospho-L-aspartate. Reaction R00480 (dapG1, dapG2), as in step 1 of module M00525.
2) 4-Phospho-L-aspartate => L-Aspartate 4-semialdehyde. Reaction R02291 (asd1, asd2), as in step 2 of module M00525.
3) L-Aspartate 4-semialdehyde => (2S,4S)-4-Hydroxy-2,3,4,5-tetrahydrodipicolinate. Reaction R10147 (dapA1, dapA2), as in step 3 of module M00525.
4) (2S,4S)-4-Hydroxy-2,3,4,5-tetrahydrodipicolinate => 2,3,4,5-Tetrahydrodipicolinate. Reaction R04198 (dapB1), as in step 4 of module M00525. Alternatively: Reaction R04199 (dapB1), as in step 4 of module M00525.
5) 2,3,4,5-Tetrahydrodipicolinate => N-Succinyl-2-L-amino-6-oxoheptanedioate. Reaction R04365. No gene is listed for this step.
6) N-Succinyl-2-L-amino-6-oxoheptanedioate <=> N-Succinyl-LL-2,6-diaminoheptanedioate. N-Succinyl-LL-2,6-diaminoheptanedioate + 2-Oxoglutarate <=> N-Succinyl-2-L-amino-6-oxoheptanedioate + L-Glutamate (R04475, EC 2.6.1.17). Catalysed by acetylornithine/N-succinyldiaminopimelate aminotransferase: argD1 (BACI_c29800), argD2 (BACI_c41000).
7) N-Succinyl-LL-2,6-diaminoheptanedioate => LL-2,6-Diaminoheptanedioate. N-Succinyl-LL-2,6-diaminoheptanedioate + H2O <=> Succinate + LL-2,6-Diaminoheptanedioate (R02734, EC 3.5.1.18). Catalysed by succinyl-diaminopimelate desuccinylase: BACI_c47010.
8) LL-2,6-Diaminoheptanedioate <=> meso-2,6-Diaminoheptanedioate. Reaction R02735 (dapF), as in step 8 of module M00525.
9) meso-2,6-Diaminoheptanedioate => L-Lysine. Reaction R00451 (lysA), as in step 9 of module M00525.

[Further reactions]
  2,3,4,5-Tetrahydrodipicolinate <=> LL-2,6-Diaminoheptanedioate. LL-2,6-Diaminoheptanedioate + 2-Oxoglutarate <=> 2,3,4,5-Tetrahydrodipicolinate + L-Glutamate + H2O (R07613, EC 2.6.1.83). Catalysed by LL-diaminopimelate aminotransferase: aspB2 (BACI_c28640).
  meso-2,6-Diaminoheptanedioate => UDP-N-acetylmuramoyl-L-alanyl-gamma-D-glutamyl-meso-2,6-diaminopimelate. ATP + UDP-N-acetylmuramoyl-L-alanyl-D-glutamate + meso-2,6-Diaminoheptanedioate <=> ADP + Orthophosphate + UDP-N-acetylmuramoyl-L-alanyl-gamma-D-glutamyl-meso-2,6-diaminopimelate (R02788, EC 6.3.2.13). Catalysed by UDP-N-acetylmuramoyl-L-alanyl-D-glutamate--2,6-diaminopimelate ligase: murE1 (BACI_c25660), murE2 (BACI_c38700).
  UDP-N-acetylmuramoyl-L-alanyl-gamma-D-glutamyl-meso-2,6-diaminopimelate => UDP-N-acetylmuramoyl-L-alanyl-D-glutamyl-6-carboxy-L-lysyl-D-alanyl-D-alanine. ATP + UDP-N-acetylmuramoyl-L-alanyl-gamma-D-glutamyl-meso-2,6-diaminopimelate + D-Alanyl-D-alanine <=> ADP + Orthophosphate + UDP-N-acetylmuramoyl-L-alanyl-D-glutamyl-6-carboxy-L-lysyl-D-alanyl-D-alanine (R04617, EC 6.3.2.10). Catalysed by UDP-N-acetylmuramoyl-tripeptide--D-alanyl-D-alanine ligase: murF (BACI_c02760), BACI_c21380.
  L-Homoserine <=> L-Aspartate 4-semialdehyde. L-Homoserine + NAD+ <=> L-Aspartate 4-semialdehyde + NADH + H+ (R01773, EC 1.1.1.3). Catalysed by homoserine dehydrogenase: hom1 (BACI_c19420), hom2 (BACI_c25870), hom3 (BACI_c53990).
  L-Homoserine <=> L-Aspartate 4-semialdehyde. L-Homoserine + NADP+ <=> L-Aspartate 4-semialdehyde + NADPH + H+ (R01775, EC 1.1.1.3). Catalysed by homoserine dehydrogenase: hom1, hom2, hom3.

[Modules complete in this genome]
  Lysine biosynthesis, DAP aminotransferase pathway, aspartate => lysine (M00527)
  Lysine biosynthesis, acetyl-DAP pathway, aspartate => lysine (M00525)
